Protein homeostasis > protein quality control > smallHsp holdase chaperone activities > class-M-I protein
Capsicum annuum, MapMan bin assignment (PLAZA 5.0)

Identifier: 19.1.8.8
Parent bin: Protein homeostasis > protein quality control > smallHsp holdase chaperone activities

Genes assigned to this bin (3):
- CAN.G1367.2
- CAN.G164.15
- CAN.G1367.3
